Organism: Zoysia japonica ssp. nagirizaki
Source: MapMan bin assignment (PLAZA 5.0)

Genes assigned to this bin (1):
- Zjn_sc00060.1.g01600.1.sm.mkhc

MapMan bin: Protein modification > glycosylation > N-linked glycosylation > dolichol-phosphate-linked oligosaccharide precursor assembly > flippase (RFT1)
Identifier: 18.1.1.4.12
Parent bin: Protein modification > glycosylation > N-linked glycosylation > dolichol-phosphate-linked oligosaccharide precursor assembly
